Organism: Kribbella shirazensis. Proteins placed by automatic annotation (unreviewed entries).

Sub-pathway: carbamoyl phosphate from L-arginine
Step 1 of 2: arginine deiminase (EC 3.5.3.6). Genes: arcA (BJY22_000990, A0A7X5V614)
  L-arginine + H2O = L-citrulline + NH4(+) [RHEA:19597]

Pathway: L-arginine degradation via ADI pathway (amino-acid degradation) in Kribbella shirazensis.
